Tetrahydrofolate interconversion in Arsenicibacter rosenii

Class: One-carbon metabolism. Proteins placed by automatic annotation (unreviewed entries).

Member: glycine hydroxymethyltransferase (EC 2.1.2.1). Genes: glyA (BLX24_18450, A0A1S2VHL0)
  (6R)-5,10-methylene-5,6,7,8-tetrahydrofolate + glycine + H2O = (6S)-5,6,7,8-tetrahydrofolate + L-serine [RHEA:15481]
Member: methylenetetrahydrofolate reductase (NADH) (EC 1.5.1.54); methylenetetrahydrofolate reductase [NAD(P)H] (EC 1.5.1.20). Genes: BLX24_08410 (A0A1S2VPZ4)
  (6S)-5-methyl-5,6,7,8-tetrahydrofolate + NAD(+) = (6R)-5,10-methylene-5,6,7,8-tetrahydrofolate + NADH + H(+) [RHEA:19821]
Member: methylenetetrahydrofolate dehydrogenase (NADP(+)) (EC 1.5.1.5); methenyltetrahydrofolate cyclohydrolase (EC 3.5.4.9). Genes: folD (BLX24_00015, A0A1S2VP50)
  (6R)-5,10-methylene-5,6,7,8-tetrahydrofolate + NADP(+) = (6R)-5,10-methenyltetrahydrofolate + NADPH [RHEA:22812]
  (6R)-5,10-methenyltetrahydrofolate + H2O = (6R)-10-formyltetrahydrofolate + H(+) [RHEA:23700]
Other members. Genes: BLX24_29830 (A0A1S2V9V3)
